AGORA2 Bacillus flexus 27Col1 1E: Fatty acid synthesis (part 1 of 2)
Organism: Bacillus flexus 27Col1 1E
164 reactions and 43 genes.

1. 3-oxoacyl-[acyl-carrier-protein] synthase (n-C12:1), EC 2.3.1.41
   cis-dec-3-enoyl-[acyl-carrier protein] (n-C10:1) + proton + Malonyl-[acyl-carrier protein] → 3-oxo-cis-dodec-5-enoyl-[acyl-carrier protein] + acyl carrier protein + Carbon dioxide  (cytosol)

2. 3-oxoacyl-[acyl-carrier-protein] synthase (n-C16:1), EC 2.3.1.41
   proton + Malonyl-[acyl-carrier protein] + cis-tetradec-7-enoyl-[acyl-carrier protein] (n-C14:1) → 3-oxo-cis-palm-9-eoyl-[acyl-carrier protein] + acyl carrier protein + Carbon dioxide  (cytosol)

3. 3-oxoacyl-[acyl-carrier-protein] synthase (n-C18:1), EC 2.3.1.41
   proton + cis-hexadec-9-enoyl-[acyl-carrier protein] (n-C16:1) + Malonyl-[acyl-carrier protein] → 3-oxo-cis-vacc-11-enoyl-[acyl-carrier protein] + acyl carrier protein + Carbon dioxide  (cytosol)

4. 2-methylpropionyl-ACPmalonyl-[acyl-carrier-protein] C-acyltransferase (decarboxylating), EC 2.3.1.41
   2-methylpropionyl-ACP,isobutyryl-ACP + proton + Malonyl-[acyl-carrier protein] → 4-methyl-3-oxo-pentanoyl-ACP + acyl carrier protein + Carbon dioxide  (cytosol)
   Genes: (g.209156.CDS.4834 or g.209156.CDS.1500) and (g.209156.CDS.187 or g.209156.CDS.1360 or g.209156.CDS.3658)

5. 4-methyl-3-oxo-pentanoyl-ACPNADP+ oxidoreductase, EC 1.1.1.100
   4-methyl-3-oxo-pentanoyl-ACP + proton + Nicotinamide adenine dinucleotide phosphate - reduced ⇌ 4-methyl-3-hydroxy-pentanoyl-ACP + Nicotinamide adenine dinucleotide phosphate  (cytosol)
   Genes: g.209156.CDS.1217 or g.209156.CDS.4558 or g.209156.CDS.1665 or g.209156.CDS.4749 or g.209156.CDS.3167 or g.209156.CDS.1868 or g.209156.CDS.918 or g.209156.CDS.2299 or g.209156.CDS.3024 or g.209156.CDS.354 or g.209156.CDS.4288 or g.209156.CDS.1064 or g.209156.CDS.3351 or g.209156.CDS.4023 or g.209156.CDS.5299 or g.209156.CDS.102 or g.209156.CDS.2869 or g.209156.CDS.1905

6. 4-methyl-3-hydroxy-pentanoyl-ACP hydro-lyase, EC 4.2.1.59
   4-methyl-3-hydroxy-pentanoyl-ACP → 4-methyl-trans-pent-2-enoyl-ACP + Water  (cytosol)
   Genes: g.209156.CDS.4700 or g.209156.CDS.3305

7. 4mtpent2eACP[c][e]:nad[c]P+ oxidoreductase (A-specific), EC 1.3.1.10
   4-methyl-trans-pent-2-enoyl-ACP + proton + Nicotinamide adenine dinucleotide phosphate - reduced → 4-methyl-pentanoyl-ACP + Nicotinamide adenine dinucleotide phosphate  (cytosol)
   Genes: g.209156.CDS.4016

8. 4-methyl-pentanoyl-ACPmalonyl-[acyl-carrier-protein] C-acyltransferase (decarboxylating), EC 2.3.1.41
   4-methyl-pentanoyl-ACP + proton + Malonyl-[acyl-carrier protein] → 6-methyl-3-oxo-heptanoyl-ACP + acyl carrier protein + Carbon dioxide  (cytosol)
   Genes: (g.209156.CDS.3658 or g.209156.CDS.187 or g.209156.CDS.1360) and (g.209156.CDS.1500 or g.209156.CDS.4834)

9. 6-methyl-3-oxo-heptanoyl-ACPNADP+ oxidoreductase, EC 1.1.1.100
   6-methyl-3-oxo-heptanoyl-ACP + proton + Nicotinamide adenine dinucleotide phosphate - reduced ⇌ 6-methyl-3-hydroxy-heptanoyl-ACP + Nicotinamide adenine dinucleotide phosphate  (cytosol)
   Genes: g.209156.CDS.1905 or g.209156.CDS.4023 or g.209156.CDS.5299 or g.209156.CDS.102 or g.209156.CDS.2869 or g.209156.CDS.354 or g.209156.CDS.4288 or g.209156.CDS.1064 or g.209156.CDS.3351 or g.209156.CDS.1217 or g.209156.CDS.4558 or g.209156.CDS.1665 or g.209156.CDS.4749 or g.209156.CDS.3167 or g.209156.CDS.1868 or g.209156.CDS.2299 or g.209156.CDS.918 or g.209156.CDS.3024

10. 6-methyl-3-hydroxy-heptanoyl-ACP hydro-lyase, EC 4.2.1.59
   6-methyl-3-hydroxy-heptanoyl-ACP → 6-methyl-trans-hept-2-enoyl-ACP + Water  (cytosol)
   Genes: g.209156.CDS.4700 or g.209156.CDS.3305

11. 6mthept2eACP[c][e]:nad[c]P+ oxidoreductase (A-specific), EC 1.3.1.10
   6-methyl-trans-hept-2-enoyl-ACP + proton + Nicotinamide adenine dinucleotide phosphate - reduced → 6-methyl-heptanoyl-ACP + Nicotinamide adenine dinucleotide phosphate  (cytosol)
   Genes: g.209156.CDS.4016

12. 6-methyl-heptanoyl-ACPmalonyl-[acyl-carrier-protein] C-acyltransferase (decarboxylating), EC 2.3.1.41
   6-methyl-heptanoyl-ACP + proton + Malonyl-[acyl-carrier protein] → 8-methyl-3-oxo-nonanoyl-ACP + acyl carrier protein + Carbon dioxide  (cytosol)
   Genes: (g.209156.CDS.1500 or g.209156.CDS.4834) and (g.209156.CDS.187 or g.209156.CDS.1360 or g.209156.CDS.3658)

13. 8-methyl-3-oxo-nonanoyl-ACPNADP+ oxidoreductase, EC 1.1.1.100
   8-methyl-3-oxo-nonanoyl-ACP + proton + Nicotinamide adenine dinucleotide phosphate - reduced ⇌ 8-methyl-3-hydroxy-nonanoyl-ACP + Nicotinamide adenine dinucleotide phosphate  (cytosol)
   Genes: g.209156.CDS.3167 or g.209156.CDS.1868 or g.209156.CDS.918 or g.209156.CDS.2299 or g.209156.CDS.3024 or g.209156.CDS.1217 or g.209156.CDS.1665 or g.209156.CDS.4558 or g.209156.CDS.4749 or g.209156.CDS.1064 or g.209156.CDS.3351 or g.209156.CDS.354 or g.209156.CDS.4288 or g.209156.CDS.102 or g.209156.CDS.2869 or g.209156.CDS.4023 or g.209156.CDS.5299 or g.209156.CDS.1905

14. 8-methyl-3-hydroxy-nonanoyl-ACP hydro-lyase, EC 4.2.1.59
   8-methyl-3-hydroxy-nonanoyl-ACP → 8-methyl-trans-non-2-enoyl-ACP + Water  (cytosol)
   Genes: g.209156.CDS.3305 or g.209156.CDS.4700

15. 8mtnon2eACP[c][e]:nad[c]P+ oxidoreductase (A-specific), EC 1.3.1.10
   8-methyl-trans-non-2-enoyl-ACP + proton + Nicotinamide adenine dinucleotide phosphate - reduced → 8-methyl-nonanoyl-ACP + Nicotinamide adenine dinucleotide phosphate  (cytosol)
   Genes: g.209156.CDS.4016

16. 8-methyl-nonanoyl-ACPmalonyl-[acyl-carrier-protein] C-acyltransferase (decarboxylating), EC 2.3.1.41
   8-methyl-nonanoyl-ACP + proton + Malonyl-[acyl-carrier protein] → 10-methyl-3-oxo-undecanoyl-ACP + acyl carrier protein + Carbon dioxide  (cytosol)
   Genes: (g.209156.CDS.1500 or g.209156.CDS.4834) and (g.209156.CDS.1360 or g.209156.CDS.187 or g.209156.CDS.3658)

17. 10-methyl-3-oxo-undecanoyl-ACPNADP+ oxidoreductase, EC 1.1.1.100
   10-methyl-3-oxo-undecanoyl-ACP + proton + Nicotinamide adenine dinucleotide phosphate - reduced ⇌ 10-methyl-3-hydroxy-undecanoyl-ACP + Nicotinamide adenine dinucleotide phosphate  (cytosol)
   Genes: g.209156.CDS.1868 or g.209156.CDS.3167 or g.209156.CDS.3024 or g.209156.CDS.2299 or g.209156.CDS.918 or g.209156.CDS.1217 or g.209156.CDS.4749 or g.209156.CDS.1665 or g.209156.CDS.4558 or g.209156.CDS.1064 or g.209156.CDS.3351 or g.209156.CDS.354 or g.209156.CDS.4288 or g.209156.CDS.2869 or g.209156.CDS.102 or g.209156.CDS.4023 or g.209156.CDS.5299 or g.209156.CDS.1905

18. 10-methyl-3-hydroxy-undecanoyl-ACP hydro-lyase, EC 4.2.1.59
   10-methyl-3-hydroxy-undecanoyl-ACP → 10-methyl-trans-undec-2-enoyl-ACP + Water  (cytosol)
   Genes: g.209156.CDS.3305 or g.209156.CDS.4700

19. 10mtundec2eACP[c][e]:nad[c]P+ oxidoreductase (A-specific), EC 1.3.1.10
   10-methyl-trans-undec-2-enoyl-ACP + proton + Nicotinamide adenine dinucleotide phosphate - reduced → 10-methyl-undecanoyl-ACP + Nicotinamide adenine dinucleotide phosphate  (cytosol)
   Genes: g.209156.CDS.4016

20. 10-methyl-undecanoyl-ACPmalonyl-[acyl-carrier-protein] C-acyltransferase (decarboxylating), EC 2.3.1.41
   10-methyl-undecanoyl-ACP + proton + Malonyl-[acyl-carrier protein] → 12-methyl-3-oxo-tridecanoyl-ACP + acyl carrier protein + Carbon dioxide  (cytosol)
   Genes: (g.209156.CDS.4834 or g.209156.CDS.1500) and (g.209156.CDS.1360 or g.209156.CDS.187 or g.209156.CDS.3658)

21. 12-methyl-3-oxo-tridecanoyl-ACPNADP+ oxidoreductase, EC 1.1.1.100
   12-methyl-3-oxo-tridecanoyl-ACP + proton + Nicotinamide adenine dinucleotide phosphate - reduced ⇌ 12-methyl-3-hydroxy-tridecanoyl-ACP + Nicotinamide adenine dinucleotide phosphate  (cytosol)
   Genes: g.209156.CDS.2299 or g.209156.CDS.918 or g.209156.CDS.3024 or g.209156.CDS.3167 or g.209156.CDS.1868 or g.209156.CDS.1665 or g.209156.CDS.4558 or g.209156.CDS.4749 or g.209156.CDS.1217 or g.209156.CDS.3351 or g.209156.CDS.1064 or g.209156.CDS.4288 or g.209156.CDS.354 or g.209156.CDS.102 or g.209156.CDS.2869 or g.209156.CDS.5299 or g.209156.CDS.4023 or g.209156.CDS.1905

22. 12-methyl-3-hydroxy-tridecanoyl-ACP hydro-lyase, EC 4.2.1.59
   12-methyl-3-hydroxy-tridecanoyl-ACP → 12-methyl-trans-tridec-2-enoyl-ACP + Water  (cytosol)
   Genes: g.209156.CDS.3305 or g.209156.CDS.4700

23. 12mttritec2eACP[c][e]:nad[c]P+ oxidoreductase (A-specific), EC 1.3.1.10
   12-methyl-trans-tridec-2-enoyl-ACP + proton + Nicotinamide adenine dinucleotide phosphate - reduced → 12-methyl-tridecanoyl-ACP + Nicotinamide adenine dinucleotide phosphate  (cytosol)
   Genes: g.209156.CDS.4016

24. 12-methyl-tridecanoyl-ACPmalonyl-[acyl-carrier-protein] C-acyltransferase (decarboxylating), EC 2.3.1.41
   12-methyl-tridecanoyl-ACP + proton + Malonyl-[acyl-carrier protein] → 14-methyl-3-oxo-pentadecanoyl-ACP + acyl carrier protein + Carbon dioxide  (cytosol)
   Genes: (g.209156.CDS.1360 or g.209156.CDS.187 or g.209156.CDS.3658) and (g.209156.CDS.4834 or g.209156.CDS.1500)

25. 14-methyl-3-oxo-pentadecanoyl-ACPNADP+ oxidoreductase, EC 1.1.1.100
   14-methyl-3-oxo-pentadecanoyl-ACP + proton + Nicotinamide adenine dinucleotide phosphate - reduced ⇌ 14-methyl-3-hydroxy-pentadecanoyl-ACP + Nicotinamide adenine dinucleotide phosphate  (cytosol)
   Genes: g.209156.CDS.354 or g.209156.CDS.4288 or g.209156.CDS.1064 or g.209156.CDS.3351 or g.209156.CDS.1217 or g.209156.CDS.4749 or g.209156.CDS.1665 or g.209156.CDS.4558 or g.209156.CDS.1868 or g.209156.CDS.3167 or g.209156.CDS.2299 or g.209156.CDS.918 or g.209156.CDS.3024 or g.209156.CDS.1905 or g.209156.CDS.4023 or g.209156.CDS.5299 or g.209156.CDS.2869 or g.209156.CDS.102

26. 14-methyl-3-hydroxy-pentadecanoyl-ACP hydro-lyase, EC 4.2.1.59
   14-methyl-3-hydroxy-pentadecanoyl-ACP → 14-methyl-trans-pentadec-2-enoyl-ACP + Water  (cytosol)
   Genes: g.209156.CDS.4700 or g.209156.CDS.3305

27. 14mtpentdec2eACP[c][e]:nad[c]P+ oxidoreductase (A-specific), EC 1.3.1.10
   14-methyl-trans-pentadec-2-enoyl-ACP + proton + Nicotinamide adenine dinucleotide phosphate - reduced → 14-methyl-pentadecanoyl-ACP + Nicotinamide adenine dinucleotide phosphate  (cytosol)
   Genes: g.209156.CDS.4016

28. 14-methyl-trans-pentadec-2-enoyl-ACPNAD+ oxidoreductase (A-specific), EC 1.3.1.9
   14-methyl-trans-pentadec-2-enoyl-ACP + proton + Nicotinamide adenine dinucleotide - reduced → 14-methyl-pentadecanoyl-ACP + Nicotinamide adenine dinucleotide  (cytosol)
   Genes: g.209156.CDS.2258

29. 12-methyl-trans-tridec-2-enoyl-ACPNAD+ oxidoreductase (A-specific), EC 1.3.1.9
   12-methyl-trans-tridec-2-enoyl-ACP + proton + Nicotinamide adenine dinucleotide - reduced → 12-methyl-tridecanoyl-ACP + Nicotinamide adenine dinucleotide  (cytosol)
   Genes: g.209156.CDS.2258

30. 10-methyl-trans-undec-2-enoyl-ACPNAD+ oxidoreductase (A-specific), EC 1.3.1.9
   10-methyl-trans-undec-2-enoyl-ACP + proton + Nicotinamide adenine dinucleotide - reduced → 10-methyl-undecanoyl-ACP + Nicotinamide adenine dinucleotide  (cytosol)
   Genes: g.209156.CDS.2258

31. 8-methyl-trans-non-2-enoyl-ACPNAD+ oxidoreductase (A-specific), EC 1.3.1.9
   8-methyl-trans-non-2-enoyl-ACP + proton + Nicotinamide adenine dinucleotide - reduced → 8-methyl-nonanoyl-ACP + Nicotinamide adenine dinucleotide  (cytosol)
   Genes: g.209156.CDS.2258

32. 6-methyl-trans-hept-2-enoyl-ACPNAD+ oxidoreductase (A-specific), EC 1.3.1.9
   6-methyl-trans-hept-2-enoyl-ACP + proton + Nicotinamide adenine dinucleotide - reduced → 6-methyl-heptanoyl-ACP + Nicotinamide adenine dinucleotide  (cytosol)
   Genes: g.209156.CDS.2258

33. 4-methyl-trans-pent-2-enoyl-ACPNAD+ oxidoreductase (A-specific), EC 1.3.1.9
   4-methyl-trans-pent-2-enoyl-ACP + proton + Nicotinamide adenine dinucleotide - reduced → 4-methyl-pentanoyl-ACP + Nicotinamide adenine dinucleotide  (cytosol)
   Genes: g.209156.CDS.2258

34. 3-methylbutanoyl-ACPmalonyl-[acyl-carrier-protein] C-acyltransferase (decarboxylating), EC 2.3.1.41
   3-methylbutanoyl-ACP,isovaleryl-ACP + proton + Malonyl-[acyl-carrier protein] → 5-methyl-3-oxo-hexanoyl-ACP + acyl carrier protein + Carbon dioxide  (cytosol)
   Genes: (g.209156.CDS.1360 or g.209156.CDS.187 or g.209156.CDS.3658) and (g.209156.CDS.1500 or g.209156.CDS.4834)

35. 5-methyl-3-oxo-hexanoyl-ACPNADP+ oxidoreductase, EC 1.1.1.100
   5-methyl-3-oxo-hexanoyl-ACP + proton + Nicotinamide adenine dinucleotide phosphate - reduced ⇌ 5-methyl-3-hydroxy-hexanoyl-ACP + Nicotinamide adenine dinucleotide phosphate  (cytosol)
   Genes: g.209156.CDS.2869 or g.209156.CDS.102 or g.209156.CDS.5299 or g.209156.CDS.4023 or g.209156.CDS.1905 or g.209156.CDS.2299 or g.209156.CDS.3024 or g.209156.CDS.918 or g.209156.CDS.1868 or g.209156.CDS.3167 or g.209156.CDS.4749 or g.209156.CDS.4558 or g.209156.CDS.1665 or g.209156.CDS.1217 or g.209156.CDS.3351 or g.209156.CDS.1064 or g.209156.CDS.4288 or g.209156.CDS.354

36. 5-methyl-3-hydroxy-hexanoyl-ACP hydro-lyase, EC 4.2.1.59
   5-methyl-3-hydroxy-hexanoyl-ACP → 5-methyl-trans-hex-2-enoyl-ACP + Water  (cytosol)
   Genes: g.209156.CDS.4700 or g.209156.CDS.3305

37. 5mthex2eACP[c][e]:nad[c]P+ oxidoreductase (A-specific), EC 1.3.1.10
   5-methyl-trans-hex-2-enoyl-ACP + proton + Nicotinamide adenine dinucleotide phosphate - reduced → 5-methyl-hexanoyl-ACP + Nicotinamide adenine dinucleotide phosphate  (cytosol)
   Genes: g.209156.CDS.4016

38. 5-methyl-hexanoyl-ACPmalonyl-[acyl-carrier-protein] C-acyltransferase (decarboxylating), EC 2.3.1.41
   5-methyl-hexanoyl-ACP + proton + Malonyl-[acyl-carrier protein] → 7-methyl-3-oxo-octanoyl-ACP + acyl carrier protein + Carbon dioxide  (cytosol)
   Genes: (g.209156.CDS.4834 or g.209156.CDS.1500) and (g.209156.CDS.3658 or g.209156.CDS.1360 or g.209156.CDS.187)

39. 7-methyl-3-oxo-octanoyl-ACPNADP+ oxidoreductase, EC 1.1.1.100
   7-methyl-3-oxo-octanoyl-ACP + proton + Nicotinamide adenine dinucleotide phosphate - reduced ⇌ 7-methyl-3-hydroxy-octanoyl-ACP + Nicotinamide adenine dinucleotide phosphate  (cytosol)
   Genes: g.209156.CDS.1665 or g.209156.CDS.4558 or g.209156.CDS.4749 or g.209156.CDS.1217 or g.209156.CDS.2299 or g.209156.CDS.918 or g.209156.CDS.3024 or g.209156.CDS.3167 or g.209156.CDS.1868 or g.209156.CDS.4288 or g.209156.CDS.354 or g.209156.CDS.3351 or g.209156.CDS.1064 or g.209156.CDS.5299 or g.209156.CDS.4023 or g.209156.CDS.102 or g.209156.CDS.2869 or g.209156.CDS.1905

40. 7-methyl-3-hydroxy-octanoyl-ACP hydro-lyase, EC 4.2.1.59
   7-methyl-3-hydroxy-octanoyl-ACP → 7-methyl-trans-oct-2-enoyl-ACP + Water  (cytosol)
   Genes: g.209156.CDS.4700 or g.209156.CDS.3305

41. 7mtoct2eACP[c][e]:nad[c]P+ oxidoreductase (A-specific), EC 1.3.1.10
   7-methyl-trans-oct-2-enoyl-ACP + proton + Nicotinamide adenine dinucleotide phosphate - reduced → 7-methyl-octanoyl-ACP + Nicotinamide adenine dinucleotide phosphate  (cytosol)
   Genes: g.209156.CDS.4016

42. 7-methyl-octanoyl-ACPmalonyl-[acyl-carrier-protein] C-acyltransferase (decarboxylating), EC 2.3.1.41
   7-methyl-octanoyl-ACP + proton + Malonyl-[acyl-carrier protein] → 9-methyl-3-oxo-decanoyl-ACP + acyl carrier protein + Carbon dioxide  (cytosol)
   Genes: (g.209156.CDS.3658 or g.209156.CDS.1360 or g.209156.CDS.187) and (g.209156.CDS.1500 or g.209156.CDS.4834)

43. 9-methyl-3-oxo-decanoyl-ACPNADP+ oxidoreductase, EC 1.1.1.100
   9-methyl-3-oxo-decanoyl-ACP + proton + Nicotinamide adenine dinucleotide phosphate - reduced ⇌ 9-methyl-3-hydroxy-decanoyl-ACP + Nicotinamide adenine dinucleotide phosphate  (cytosol)
   Genes: g.209156.CDS.4023 or g.209156.CDS.5299 or g.209156.CDS.102 or g.209156.CDS.2869 or g.209156.CDS.1905 or g.209156.CDS.1217 or g.209156.CDS.4558 or g.209156.CDS.1665 or g.209156.CDS.4749 or g.209156.CDS.3167 or g.209156.CDS.1868 or g.209156.CDS.3024 or g.209156.CDS.2299 or g.209156.CDS.918 or g.209156.CDS.354 or g.209156.CDS.4288 or g.209156.CDS.1064 or g.209156.CDS.3351

44. 9-methyl-3-hydroxy-decanoyl-ACP hydro-lyase, EC 4.2.1.59
   9-methyl-3-hydroxy-decanoyl-ACP → 9-methyl-trans-dec-2-enoyl-ACP + Water  (cytosol)
   Genes: g.209156.CDS.4700 or g.209156.CDS.3305

45. 9mtdec2eACP[c][e]:nad[c]P+ oxidoreductase (A-specific, EC 1.3.1.10
   9-methyl-trans-dec-2-enoyl-ACP + proton + Nicotinamide adenine dinucleotide phosphate - reduced → 9-methyl-decanoyl-ACP + Nicotinamide adenine dinucleotide phosphate  (cytosol)
   Genes: g.209156.CDS.4016

46. 9-methyl-decanoyl-ACPmalonyl-[acyl-carrier-protein] C-acyltransferase (decarboxylating), EC 2.3.1.41
   9-methyl-decanoyl-ACP + proton + Malonyl-[acyl-carrier protein] → 11-methyl-3-oxo-dodecanoyl-ACP + acyl carrier protein + Carbon dioxide  (cytosol)
   Genes: (g.209156.CDS.1360 or g.209156.CDS.187 or g.209156.CDS.3658) and (g.209156.CDS.1500 or g.209156.CDS.4834)

47. 11-methyl-3-oxo-dodecanoyl-ACPNADP+ oxidoreductase, EC 1.1.1.100
   11-methyl-3-oxo-dodecanoyl-ACP + proton + Nicotinamide adenine dinucleotide phosphate - reduced ⇌ 11-methyl-3-hydroxy-dodecanoyl-ACP + Nicotinamide adenine dinucleotide phosphate  (cytosol)
   Genes: g.209156.CDS.1064 or g.209156.CDS.3351 or g.209156.CDS.354 or g.209156.CDS.4288 or g.209156.CDS.3167 or g.209156.CDS.1868 or g.209156.CDS.2299 or g.209156.CDS.918 or g.209156.CDS.3024 or g.209156.CDS.1217 or g.209156.CDS.1665 or g.209156.CDS.4558 or g.209156.CDS.4749 or g.209156.CDS.1905 or g.209156.CDS.102 or g.209156.CDS.2869 or g.209156.CDS.4023 or g.209156.CDS.5299

48. 11-methyl-3-hydroxy-dodecanoyl-ACP hydro-lyase, EC 4.2.1.59
   11-methyl-3-hydroxy-dodecanoyl-ACP → 11-methyl-trans-dodec-2-enoyl-ACP + Water  (cytosol)
   Genes: g.209156.CDS.4700 or g.209156.CDS.3305

49. 11mtddec2eACP[c][e]:nad[c]P+ oxidoreductase (A-specific), EC 1.3.1.10
   11-methyl-trans-dodec-2-enoyl-ACP + proton + Nicotinamide adenine dinucleotide phosphate - reduced → 11-methyl-dodecanoyl-ACP + Nicotinamide adenine dinucleotide phosphate  (cytosol)
   Genes: g.209156.CDS.4016

50. 11-methyl-dodecanoyl-ACPmalonyl-[acyl-carrier-protein] C-acyltransferase (decarboxylating), EC 2.3.1.41
   11-methyl-dodecanoyl-ACP + proton + Malonyl-[acyl-carrier protein] → 13-methyl-3-oxo-tetra-decanoyl-ACP + acyl carrier protein + Carbon dioxide  (cytosol)
   Genes: (g.209156.CDS.1500 or g.209156.CDS.4834) and (g.209156.CDS.3658 or g.209156.CDS.187 or g.209156.CDS.1360)

51. 13-methyl-3-oxo-tetra-decanoyl-ACPNADP+ oxidoreductase, EC 1.1.1.100
   13-methyl-3-oxo-tetra-decanoyl-ACP + proton + Nicotinamide adenine dinucleotide phosphate - reduced ⇌ 13-methyl-3-hydroxy-tetra-decanoyl-ACP + Nicotinamide adenine dinucleotide phosphate  (cytosol)
   Genes: g.209156.CDS.1217 or g.209156.CDS.4749 or g.209156.CDS.4558 or g.209156.CDS.1665 or g.209156.CDS.1868 or g.209156.CDS.3167 or g.209156.CDS.2299 or g.209156.CDS.3024 or g.209156.CDS.918 or g.209156.CDS.354 or g.209156.CDS.4288 or g.209156.CDS.1064 or g.209156.CDS.3351 or g.209156.CDS.4023 or g.209156.CDS.5299 or g.209156.CDS.2869 or g.209156.CDS.102 or g.209156.CDS.1905

52. 13-methyl-3-hydroxy-tetra-decanoyl-ACP hydro-lyase, EC 4.2.1.59
   13-methyl-3-hydroxy-tetra-decanoyl-ACP → 13-methyl-trans-tetra-dec-2-enoyl-ACP + Water  (cytosol)
   Genes: g.209156.CDS.4700 or g.209156.CDS.3305

53. 13mtmrs2eACP[c][e]:nad[c]P+ oxidoreductase (A-specific), EC 1.3.1.10
   13-methyl-trans-tetra-dec-2-enoyl-ACP + proton + Nicotinamide adenine dinucleotide phosphate - reduced → 13-methyl-tetra-decanoyl-ACP + Nicotinamide adenine dinucleotide phosphate  (cytosol)
   Genes: g.209156.CDS.4016

54. 13-methyl-tetra-decanoyl-ACPmalonyl-[acyl-carrier-protein] C-acyltransferase (decarboxylating), EC 2.3.1.41
   13-methyl-tetra-decanoyl-ACP + proton + Malonyl-[acyl-carrier protein] → 15-methyl-3-oxo-hexa-decanoyl-ACP + acyl carrier protein + Carbon dioxide  (cytosol)
   Genes: (g.209156.CDS.1360 or g.209156.CDS.187 or g.209156.CDS.3658) and (g.209156.CDS.4834 or g.209156.CDS.1500)

55. 15-methyl-3-oxo-hexa-decanoyl-ACPNADP+ oxidoreductase, EC 1.1.1.100
   15-methyl-3-oxo-hexa-decanoyl-ACP + proton + Nicotinamide adenine dinucleotide phosphate - reduced ⇌ 15-methyl-3-hydroxy-hexa-decanoyl-ACP + Nicotinamide adenine dinucleotide phosphate  (cytosol)
   Genes: g.209156.CDS.5299 or g.209156.CDS.4023 or g.209156.CDS.2869 or g.209156.CDS.102 or g.209156.CDS.1905 or g.209156.CDS.4749 or g.209156.CDS.1665 or g.209156.CDS.4558 or g.209156.CDS.1217 or g.209156.CDS.2299 or g.209156.CDS.918 or g.209156.CDS.3024 or g.209156.CDS.1868 or g.209156.CDS.3167 or g.209156.CDS.4288 or g.209156.CDS.354 or g.209156.CDS.3351 or g.209156.CDS.1064

56. 15-methyl-3-hydroxy-hexa-decanoyl-ACP hydro-lyase, EC 4.2.1.59
   15-methyl-3-hydroxy-hexa-decanoyl-ACP → 15-methyl-trans-hexa-dec-2-enoyl-ACP + Water  (cytosol)
   Genes: g.209156.CDS.3305 or g.209156.CDS.4700

57. 15mtpalm2eACP[c][e]:nad[c]P+ oxidoreductase (A-specific), EC 1.3.1.10
   15-methyl-trans-hexa-dec-2-enoyl-ACP + proton + Nicotinamide adenine dinucleotide phosphate - reduced → 15-methyl-hexa-decanoyl-ACP + Nicotinamide adenine dinucleotide phosphate  (cytosol)
   Genes: g.209156.CDS.4016

58. 15-methyl-trans-hexa-dec-2-enoyl-ACPNAD+ oxidoreductase (A-specific), EC 1.3.1.9
   15-methyl-trans-hexa-dec-2-enoyl-ACP + proton + Nicotinamide adenine dinucleotide - reduced → 15-methyl-hexa-decanoyl-ACP + Nicotinamide adenine dinucleotide  (cytosol)
   Genes: g.209156.CDS.2258

59. 13-methyl-trans-tetra-dec-2-enoyl-ACPNAD+ oxidoreductase (A-specific), EC 1.3.1.9
   13-methyl-trans-tetra-dec-2-enoyl-ACP + proton + Nicotinamide adenine dinucleotide - reduced → 13-methyl-tetra-decanoyl-ACP + Nicotinamide adenine dinucleotide  (cytosol)
   Genes: g.209156.CDS.2258

60. 11-methyl-trans-dodec-2-enoyl-ACPNAD+ oxidoreductase (A-specific), EC 1.3.1.9
   11-methyl-trans-dodec-2-enoyl-ACP + proton + Nicotinamide adenine dinucleotide - reduced → 11-methyl-dodecanoyl-ACP + Nicotinamide adenine dinucleotide  (cytosol)
   Genes: g.209156.CDS.2258

61. 9-methyl-trans-dec-2-enoyl-ACPNAD+ oxidoreductase (A-specific), EC 1.3.1.9
   9-methyl-trans-dec-2-enoyl-ACP + proton + Nicotinamide adenine dinucleotide - reduced → 9-methyl-decanoyl-ACP + Nicotinamide adenine dinucleotide  (cytosol)
   Genes: g.209156.CDS.2258

62. 7-methyl-trans-oct-2-enoyl-ACPNAD+ oxidoreductase (A-specific), EC 1.3.1.9
   7-methyl-trans-oct-2-enoyl-ACP + proton + Nicotinamide adenine dinucleotide - reduced → 7-methyl-octanoyl-ACP + Nicotinamide adenine dinucleotide  (cytosol)
   Genes: g.209156.CDS.2258

63. 5-methyl-trans-hex-2-enoyl-ACPNAD+ oxidoreductase (A-specific), EC 1.3.1.9
   5-methyl-trans-hex-2-enoyl-ACP + proton + Nicotinamide adenine dinucleotide - reduced → 5-methyl-hexanoyl-ACP + Nicotinamide adenine dinucleotide  (cytosol)
   Genes: g.209156.CDS.2258

64. 4-methyl-3-oxo-hexanoyl-ACPmalonyl-[acyl-carrier-protein] C-acyltransferase (decarboxylating), EC 2.3.1.41
   2-methylbutanoyl-ACP,2-methylbutyryl-ACP + proton + Malonyl-[acyl-carrier protein] → 4-methyl-3-oxo-hexanoyl-ACP + acyl carrier protein + Carbon dioxide  (cytosol)
   Genes: (g.209156.CDS.187 or g.209156.CDS.1360 or g.209156.CDS.3658) and (g.209156.CDS.1500 or g.209156.CDS.4834)

65. 4-methyl-3-oxo-hexanoyl-ACPNADP+ oxidoreductase, EC 1.1.1.100
   4-methyl-3-oxo-hexanoyl-ACP + proton + Nicotinamide adenine dinucleotide phosphate - reduced ⇌ 4-methyl-3-hydroxy-hexanoyl-ACP + Nicotinamide adenine dinucleotide phosphate  (cytosol)
   Genes: g.209156.CDS.1217 or g.209156.CDS.4558 or g.209156.CDS.1665 or g.209156.CDS.4749 or g.209156.CDS.3167 or g.209156.CDS.1868 or g.209156.CDS.3024 or g.209156.CDS.2299 or g.209156.CDS.918 or g.209156.CDS.354 or g.209156.CDS.4288 or g.209156.CDS.1064 or g.209156.CDS.3351 or g.209156.CDS.4023 or g.209156.CDS.5299 or g.209156.CDS.102 or g.209156.CDS.2869 or g.209156.CDS.1905

66. 4-methyl-3-hydroxy-hexanoyl-ACP hydro-lyase, EC 4.2.1.59
   4-methyl-3-hydroxy-hexanoyl-ACP → 4-methyl-trans-hex-2-enoyl-ACP + Water  (cytosol)
   Genes: g.209156.CDS.4700 or g.209156.CDS.3305

67. 4mthex2eACP[c][e]:nad[c]P+ oxidoreductase (A-specific), EC 1.3.1.10
   4-methyl-trans-hex-2-enoyl-ACP + proton + Nicotinamide adenine dinucleotide phosphate - reduced → 4-methyl-hexanoyl-ACP + Nicotinamide adenine dinucleotide phosphate  (cytosol)
   Genes: g.209156.CDS.4016

68. 4-methyl-hexanoyl-ACPmalonyl-[acyl-carrier-protein] C-acyltransferase (decarboxylating), EC 2.3.1.41
   4-methyl-hexanoyl-ACP + proton + Malonyl-[acyl-carrier protein] → 6-methyl-3-oxo-octanoyl-ACP + acyl carrier protein + Carbon dioxide  (cytosol)
   Genes: (g.209156.CDS.1500 or g.209156.CDS.4834) and (g.209156.CDS.3658 or g.209156.CDS.1360 or g.209156.CDS.187)

69. 6-methyl-3-oxo-octanoyl-ACPNADP+ oxidoreductase, EC 1.1.1.100
   6-methyl-3-oxo-octanoyl-ACP + proton + Nicotinamide adenine dinucleotide phosphate - reduced ⇌ 6-methyl-3-hydroxy-octanoyl-ACP + Nicotinamide adenine dinucleotide phosphate  (cytosol)
   Genes: g.209156.CDS.2869 or g.209156.CDS.102 or g.209156.CDS.5299 or g.209156.CDS.4023 or g.209156.CDS.1905 or g.209156.CDS.2299 or g.209156.CDS.918 or g.209156.CDS.3024 or g.209156.CDS.1868 or g.209156.CDS.3167 or g.209156.CDS.4749 or g.209156.CDS.1665 or g.209156.CDS.4558 or g.209156.CDS.1217 or g.209156.CDS.3351 or g.209156.CDS.1064 or g.209156.CDS.4288 or g.209156.CDS.354

70. 6-methyl-3-hydroxy-octanoyl-ACP hydro-lyase, EC 4.2.1.59
   6-methyl-3-hydroxy-octanoyl-ACP → 6-methyl-trans-oct-2-enoyl-ACP + Water  (cytosol)
   Genes: g.209156.CDS.4700 or g.209156.CDS.3305

71. 6mtoct2eACP[c][e]:nad[c]P+ oxidoreductase (A-specific), EC 1.3.1.10
   6-methyl-trans-oct-2-enoyl-ACP + proton + Nicotinamide adenine dinucleotide phosphate - reduced → 6-methyl-octanoyl-ACP + Nicotinamide adenine dinucleotide phosphate  (cytosol)
   Genes: g.209156.CDS.4016

72. 6-methyl-octanoyl-ACPmalonyl-[acyl-carrier-protein] C-acyltransferase (decarboxylating), EC 2.3.1.41
   6-methyl-octanoyl-ACP + proton + Malonyl-[acyl-carrier protein] → 8-methyl-3-oxo-decanoyl-ACP + acyl carrier protein + Carbon dioxide  (cytosol)
   Genes: (g.209156.CDS.3658 or g.209156.CDS.1360 or g.209156.CDS.187) and (g.209156.CDS.1500 or g.209156.CDS.4834)

73. 8-methyl-3-oxo-decanoyl-ACPNADP+ oxidoreductase, EC 1.1.1.100
   8-methyl-3-oxo-decanoyl-ACP + proton + Nicotinamide adenine dinucleotide phosphate - reduced ⇌ 8-methyl-3-hydroxy-decanoyl-ACP + Nicotinamide adenine dinucleotide phosphate  (cytosol)
   Genes: g.209156.CDS.2869 or g.209156.CDS.102 or g.209156.CDS.4023 or g.209156.CDS.5299 or g.209156.CDS.1905 or g.209156.CDS.1868 or g.209156.CDS.3167 or g.209156.CDS.2299 or g.209156.CDS.918 or g.209156.CDS.3024 or g.209156.CDS.1217 or g.209156.CDS.4749 or g.209156.CDS.1665 or g.209156.CDS.4558 or g.209156.CDS.1064 or g.209156.CDS.3351 or g.209156.CDS.354 or g.209156.CDS.4288

74. 8-methyl-3-hydroxy-decanoyl-ACP hydro-lyase, EC 4.2.1.59
   8-methyl-3-hydroxy-decanoyl-ACP → 8-methyl-trans-dec-2-enoyl-ACP + Water  (cytosol)
   Genes: g.209156.CDS.3305 or g.209156.CDS.4700

75. 8mtdec2eACP[c][e]:nad[c]P+ oxidoreductase (A-specific), EC 1.3.1.10
   8-methyl-trans-dec-2-enoyl-ACP + proton + Nicotinamide adenine dinucleotide phosphate - reduced → 8-methyl-decanoyl-ACP + Nicotinamide adenine dinucleotide phosphate  (cytosol)
   Genes: g.209156.CDS.4016

76. 8-methyl-decanoyl-ACPmalonyl-[acyl-carrier-protein] C-acyltransferase (decarboxylating), EC 2.3.1.41
   8-methyl-decanoyl-ACP + proton + Malonyl-[acyl-carrier protein] → 10-methyl-3-oxo-dodecanoyl-ACP + acyl carrier protein + Carbon dioxide  (cytosol)
   Genes: (g.209156.CDS.3658 or g.209156.CDS.187 or g.209156.CDS.1360) and (g.209156.CDS.4834 or g.209156.CDS.1500)

77. 10-methyl-3-oxo-dodecanoyl-ACPNADP+ oxidoreductase, EC 1.1.1.100
   10-methyl-3-oxo-dodecanoyl-ACP + proton + Nicotinamide adenine dinucleotide phosphate - reduced ⇌ 10-methyl-3-hydroxy-dodecanoyl-ACP + Nicotinamide adenine dinucleotide phosphate  (cytosol)
   Genes: g.209156.CDS.354 or g.209156.CDS.4288 or g.209156.CDS.1064 or g.209156.CDS.3351 or g.209156.CDS.1217 or g.209156.CDS.4749 or g.209156.CDS.1665 or g.209156.CDS.4558 or g.209156.CDS.1868 or g.209156.CDS.3167 or g.209156.CDS.2299 or g.209156.CDS.3024 or g.209156.CDS.918 or g.209156.CDS.1905 or g.209156.CDS.4023 or g.209156.CDS.5299 or g.209156.CDS.2869 or g.209156.CDS.102

78. 10-methyl-3-hydroxy-dodecanoyl-ACP hydro-lyase, EC 4.2.1.59
   10-methyl-3-hydroxy-dodecanoyl-ACP → 10-methyl-trans-dodec-2-enoyl-ACP + Water  (cytosol)
   Genes: g.209156.CDS.3305 or g.209156.CDS.4700

79. 10mtddec2eACP[c][e]:nad[c]P+ oxidoreductase (A-specific), EC 1.3.1.10
   10-methyl-trans-dodec-2-enoyl-ACP + proton + Nicotinamide adenine dinucleotide phosphate - reduced → 10-methyl-dodecanoyl-ACP + Nicotinamide adenine dinucleotide phosphate  (cytosol)
   Genes: g.209156.CDS.4016

80. 10-methyl-dodecanoyl-ACPmalonyl-[acyl-carrier-protein] C-acyltransferase (decarboxylating), EC 2.3.1.41
   10-methyl-dodecanoyl-ACP + proton + Malonyl-[acyl-carrier protein] → 12-methyl-3-oxo-tetra-decanoyl-ACP + acyl carrier protein + Carbon dioxide  (cytosol)
   Genes: (g.209156.CDS.1360 or g.209156.CDS.187 or g.209156.CDS.3658) and (g.209156.CDS.1500 or g.209156.CDS.4834)